# Benzoate degradation - Cupriavidus basilensis
KEGG pathway cbw00362
Organism: Cupriavidus basilensis (Prokaryotes > Bacteria > Betaproteobacteria > Cupriavidus)
Projected from a reference pathway through KEGG orthologs, so not all of it need apply to this organism.
Class: Metabolism > Xenobiotics biodegradation and metabolism

[Benzoate degradation, cyclohexanecarboxylic acid =>pimeloyl-CoA (module M00540, complete in this genome)]
1) Cyclohexane-1-carboxylate => Cyclohexane-1-carbonyl-CoA. Cyclohexane-1-carboxylate + CoA + ATP <=> Cyclohexane-1-carbonyl-CoA + AMP + Diphosphate (R05620, EC 6.2.1.-). Catalysed by cyclohexanecarboxylate-CoA ligase: RR42_s0603.
2) Cyclohexane-1-carbonyl-CoA => Cyclohex-1-ene-1-carbonyl-CoA. Cyclohexane-1-carbonyl-CoA + Acceptor <=> Cyclohex-1-ene-1-carbonyl-CoA + Reduced acceptor (R05619, EC 1.3.-.-). Catalysed by cyclohexanecarboxyl-CoA dehydrogenase: RR42_s0602.
3) Cyclohex-1-ene-1-carbonyl-CoA => 2-Hydroxycyclohexane-1-carbonyl-CoA. Cyclohex-1-ene-1-carbonyl-CoA + H2O <=> 2-Hydroxycyclohexane-1-carbonyl-CoA (R05600, EC 4.2.1.-). Catalysed by cyclohex-1-ene-1-carboxyl-CoA hydratase: RR42_s0604.
4) 2-Hydroxycyclohexane-1-carbonyl-CoA => 2-Oxocyclohexane-1-carbonyl-CoA. 2-Hydroxycyclohexane-1-carbonyl-CoA + NAD+ <=> 2-Oxocyclohexane-1-carbonyl-CoA + NADH + H+ (R05582, EC 1.1.1.-). Catalysed by 2-hydroxycyclohexanecarboxyl-CoA dehydrogenase: RR42_s0600, RR42_s0826.
5) 2-Oxocyclohexane-1-carbonyl-CoA => Pimeloyl-CoA. 2-Oxocyclohexane-1-carbonyl-CoA + H2O <=> Pimeloyl-CoA (R05592, EC 3.1.2.-). Catalysed by 2-ketocyclohexanecarboxyl-CoA hydrolase: RR42_s0601.

[Catechol ortho-cleavage, catechol => 3-oxoadipate (module M00568, complete in this genome)]
1) Catechol => cis,cis-Muconate. Catechol + Oxygen <=> cis,cis-Muconate (R00817, EC 1.13.11.1). Catalysed by catechol 1,2-dioxygenase: RR42_s0558, RR42_s2914.
2) cis,cis-Muconate <=> (S)-5-Oxo-2,5-dihydrofuran-2-acetate (R06989, EC 5.5.1.1). Catalysed by muconate cycloisomerase: RR42_s0211.
3) (S)-5-Oxo-2,5-dihydrofuran-2-acetate <=> 2-Oxo-2,3-dihydrofuran-5-acetate (R06990, EC 5.3.3.4). Catalysed by muconolactone D-isomerase: RR42_m2023, RR42_m2154, RR42_s0212.
4) 2-Oxo-2,3-dihydrofuran-5-acetate => 3-Oxoadipate. 2-Oxo-2,3-dihydrofuran-5-acetate + H2O <=> 3-Oxoadipate (R02991, EC 3.1.1.24). Catalysed by 3-oxoadipate enol-lactonase: RR42_m0149, RR42_m2153, RR42_s0214; 3-oxoadipate enol-lactonase / 4-carboxymuconolactone decarboxylase: RR42_s2354.

[Benzene degradation, benzene => catechol (module M00548, complete in this genome)]
1) Benzene => Phenol. Benzene + Oxygen + NADH + H+ <=> Phenol + NAD+ + H2O (R10042, EC 1.14.13.244). Catalysed by phenol/toluene 2-monooxygenase (NADH) P3/A3: RR42_s2490; phenol/toluene 2-monooxygenase (NADH) P1/A1: RR42_s2492; phenol/toluene 2-monooxygenase (NADH) P2/A2: RR42_s2491; phenol/toluene 2-monooxygenase (NADH) P4/A4: RR42_s2489; phenol/toluene 2-monooxygenase (NADH) P5/A5: RR42_s2488; phenol/toluene 2-monooxygenase (NADH) P0/A0: RR42_s2493.
2) Phenol => Catechol. Phenol + Oxygen + NADH + H+ <=> Catechol + NAD+ + H2O (R10043, EC 1.14.13.244). Catalysed by phenol/toluene 2-monooxygenase (NADH) P3/A3: RR42_s2490; phenol/toluene 2-monooxygenase (NADH) P1/A1: RR42_s2492; phenol/toluene 2-monooxygenase (NADH) P2/A2: RR42_s2491; phenol/toluene 2-monooxygenase (NADH) P4/A4: RR42_s2489; phenol/toluene 2-monooxygenase (NADH) P5/A5: RR42_s2488; phenol/toluene 2-monooxygenase (NADH) P0/A0: RR42_s2493.

[Further reactions]
Cyclohexane-1-carboxylate => trans-4-Hydroxycyclohexanecarboxylate. Cyclohexane-1-carboxylate + 2 Reduced ferredoxin + Oxygen + 2 H+ <=> trans-4-Hydroxycyclohexanecarboxylate + 2 Oxidized ferredoxin + H2O (R13327, EC 1.14.15.40). Catalysed by 3-phenylpropionate/trans-cinnamate dioxygenase ferredoxin reductase component: RR42_s1161; ferredoxin, 2Fe-2S: RR42_m1251.
Catechol => 2-Hydroxymuconate semialdehyde. Catechol + Oxygen <=> 2-Hydroxymuconate semialdehyde (R00816, EC 1.13.11.2). Catalysed by catechol 2,3-dioxygenase: RR42_s2486.
2-Hydroxy-2,4-pentadienoate => 4-Hydroxy-2-oxopentanoate. 2-Hydroxy-2,4-pentadienoate + H2O <=> 4-Hydroxy-2-oxopentanoate (R02601, EC 4.2.1.80). Catalysed by 2-keto-4-pentenoate hydratase: RR42_m1055, RR42_s1477; 2-oxopent-4-enoate/cis-2-oxohex-4-enoate hydratase: RR42_s2313, RR42_s2484.
4-Hydroxy-2-oxopentanoate => Acetaldehyde + Pyruvate. Acetaldehyde + Pyruvate <=> 4-Hydroxy-2-oxopentanoate (R00750, EC 4.1.3.39). Catalysed by 4-hydroxy 2-oxovalerate aldolase: RR42_m1053, RR42_s1480, RR42_s2480; 4-hydroxy-2-oxovalerate/4-hydroxy-2-oxohexanoate aldolase: RR42_s2315.
Acetaldehyde <=> Acetyl-CoA. Acetaldehyde + CoA + NAD+ <=> Acetyl-CoA + NADH + H+ (R00228, EC 1.2.1.10). Catalysed by acetaldehyde dehydrogenase: RR42_m1054, RR42_s1479, RR42_s2481; acetaldehyde/propanal dehydrogenase: RR42_s2314.
2-Hydroxymuconate semialdehyde => 2-Hydroxymuconate. 2-Hydroxymuconate semialdehyde + NAD+ + H2O <=> 2-Hydroxymuconate + NADH + H+ (R02762, EC 1.2.1.85). Catalysed by aminomuconate-semialdehyde/2-hydroxymuconate-6-semialdehyde dehydrogenase: RR42_m1056, RR42_s2485.
2-Hydroxymuconate <=> gamma-Oxalocrotonate (R03966, EC 5.3.2.6). Catalysed by 4-oxalocrotonate tautomerase: RR42_m2332, RR42_m3076, RR42_m3619, RR42_s2482.
gamma-Oxalocrotonate => 2-Hydroxy-2,4-pentadienoate. gamma-Oxalocrotonate <=> 2-Hydroxy-2,4-pentadienoate + CO2 (R02602, EC 4.1.1.77). Catalysed by 2-oxo-3-hexenedioate decarboxylase: RR42_m1052, RR42_s2483.
Benzene-1,2,4-triol => 3-Hydroxy-cis,cis-muconate. Benzene-1,2,4-triol + Oxygen <=> 3-Hydroxy-cis,cis-muconate (R04061, EC 1.13.11.37). Catalysed by hydroxyquinol 1,2-dioxygenase: RR42_s2530.
2-Maleylacetate => 3-Oxoadipate. 3-Oxoadipate + NAD+ <=> 2-Maleylacetate + NADH + H+ (R02988, EC 1.3.1.32). Catalysed by maleylacetate reductase: RR42_s2538, RR42_s2901.
3-Oxoadipate => 3-Oxoadipyl-CoA. Succinyl-CoA + 3-Oxoadipate <=> Succinate + 3-Oxoadipyl-CoA (R02990, EC 2.8.3.6). Catalysed by 3-oxoadipate CoA-transferase, alpha subunit: RR42_m2019, RR42_s0449, RR42_s3165; 3-oxoadipate CoA-transferase, beta subunit: RR42_m2020, RR42_s0448, RR42_s3164.
3-Oxoadipyl-CoA => Succinyl-CoA + Acetyl-CoA. Succinyl-CoA + Acetyl-CoA <=> CoA + 3-Oxoadipyl-CoA (R00829, EC 2.3.1.16, 2.3.1.174). Catalysed by acetyl-CoA acyltransferase: RR42_m0517, RR42_m0620, RR42_m2070, RR42_m2234, RR42_s0906, RR42_s2322, RR42_s2328, RR42_s3249; 3-oxoadipyl-CoA thiolase: RR42_s3163.
3-Oxoadipate => Succinyl-CoA. 3-Oxoadipate + Acetyl-CoA <=> Acetoacetate + Succinyl-CoA (R13360, EC 2.3.1.318). Catalysed by 3-oxoadipate:acetyl-CoA acetyltransferase: RR42_s0553, RR42_s2452.
2-Maleylacetate => 3-Oxoadipate. 3-Oxoadipate + NADP+ <=> 2-Maleylacetate + NADPH + H+ (R02989, EC 1.3.1.32). Catalysed by maleylacetate reductase: RR42_s2538, RR42_s2901.
3,4-Dihydroxybenzoate => 3-Carboxy-cis,cis-muconate. 3,4-Dihydroxybenzoate + Oxygen <=> 3-Carboxy-cis,cis-muconate (R01631, EC 1.13.11.3). Catalysed by protocatechuate 3,4-dioxygenase, alpha subunit: RR42_s2356; protocatechuate 3,4-dioxygenase, beta subunit: RR42_s2357.
3-Carboxy-cis,cis-muconate => 2-Carboxy-2,5-dihydro-5-oxofuran-2-acetate. 2-Carboxy-2,5-dihydro-5-oxofuran-2-acetate <=> 3-Carboxy-cis,cis-muconate (R03307, EC 5.5.1.2). Catalysed by 3-carboxy-cis,cis-muconate cycloisomerase: RR42_s1038, RR42_s2355.
2-Carboxy-2,5-dihydro-5-oxofuran-2-acetate <=> 2-Oxo-2,3-dihydrofuran-5-acetate. 2-Carboxy-2,5-dihydro-5-oxofuran-2-acetate <=> 2-Oxo-2,3-dihydrofuran-5-acetate + CO2 (R03470, EC 4.1.1.44). Catalysed by 4-carboxymuconolactone decarboxylase: RR42_m0596, RR42_s0539; 3-oxoadipate enol-lactonase / 4-carboxymuconolactone decarboxylase: RR42_s2354.
Parapyruvate => Pyruvate. Parapyruvate <=> 2 Pyruvate (R00008, EC 4.1.3.17). Catalysed by 4-hydroxy-4-methyl-2-oxoglutarate aldolase: RR42_s1117, RR42_s1183, RR42_s1329, RR42_s1590, RR42_s1591, RR42_s1592, RR42_s3047.
4-Hydroxybenzoate <=> 3,4-Dihydroxybenzoate. 4-Hydroxybenzoate + Oxygen + NADPH + H+ <=> 3,4-Dihydroxybenzoate + NADP+ + H2O (R01298, EC 1.14.13.2). Catalysed by p-hydroxybenzoate 3-monooxygenase: RR42_s0232.
4-Hydroxybenzoyl-CoA => 4-Hydroxybenzoate. 4-Hydroxybenzoyl-CoA + H2O <=> 4-Hydroxybenzoate + CoA (R01301, EC 3.1.2.23). Catalysed by 4-hydroxybenzoyl-CoA thioesterase: RR42_m2746, RR42_s0687.
Benzoyl-CoA => 2,3-Epoxy-2,3-dihydrobenzoyl-CoA. Benzoyl-CoA + NADPH + H+ + Oxygen <=> 2,3-Epoxy-2,3-dihydrobenzoyl-CoA + NADP+ + H2O (R09555, EC 1.14.13.208). Catalysed by benzoyl-CoA 2,3-epoxidase subunit A: RR42_m1517, RR42_s3010; benzoyl-CoA 2,3-epoxidase subunit B: RR42_m1518, RR42_s3011.
2,3-Epoxy-2,3-dihydrobenzoyl-CoA => 3,4-Didehydroadipyl-CoA semialdehyde. 2,3-Epoxy-2,3-dihydrobenzoyl-CoA + 2 H2O <=> 3,4-Didehydroadipyl-CoA semialdehyde + Formate (R09556, EC 4.1.2.44). Catalysed by benzoyl-CoA-dihydrodiol lyase: RR42_m1519, RR42_s3012.
3,4-Didehydroadipyl-CoA semialdehyde => 3,4-Didehydroadipyl-CoA. 3,4-Didehydroadipyl-CoA semialdehyde + NADP+ + H2O <=> 3,4-Didehydroadipyl-CoA + NADPH + H+ (R09554, EC 1.2.1.77). Catalysed by 3,4-dehydroadipyl-CoA semialdehyde dehydrogenase: RR42_s3015.
Pimeloyl-CoA => 6-Carboxyhex-2-enoyl-CoA. Pimeloyl-CoA + NAD+ <=> 6-Carboxyhex-2-enoyl-CoA + NADH + H+ (R05311, EC 1.3.1.62). Catalysed by pimeloyl-CoA dehydrogenase large subunit: RR42_m1156, RR42_s1583, RR42_s3321; pimeloyl-CoA dehydrogenase small subunit: RR42_s1584, RR42_s3265, RR42_s3322.
3-Hydroxypimeloyl-CoA => 3-Oxopimeloyl-CoA. 3-Hydroxypimeloyl-CoA + NAD+ <=> 3-Oxopimeloyl-CoA + NADH + H+ (R05305, EC 1.1.1.35). Catalysed by 3-hydroxyacyl-CoA dehydrogenase: RR42_m0516, RR42_m2071, RR42_m2236, RR42_s0377, RR42_s1573, RR42_s1813, RR42_s3042.
3-Oxopimeloyl-CoA => Glutaryl-CoA. 3-Oxopimeloyl-CoA + CoA <=> Glutaryl-CoA + Acetyl-CoA (R05586, EC 2.3.1.16). Catalysed by acetyl-CoA acyltransferase: RR42_m0517, RR42_m0620, RR42_m2070, RR42_m2234, RR42_s0906, RR42_s2322, RR42_s2328, RR42_s3249.
Glutaryl-CoA => Crotonoyl-CoA. Glutaryl-CoA + Electron-transferring flavoprotein <=> Crotonoyl-CoA + Reduced electron-transferring flavoprotein + CO2 (R02488, EC 1.3.8.6). Catalysed by glutaryl-CoA dehydrogenase: RR42_m3134.
Crotonoyl-CoA => (S)-3-Hydroxybutanoyl-CoA. (S)-3-Hydroxybutanoyl-CoA <=> Crotonoyl-CoA + H2O (R03026, EC 4.2.1.17). Catalysed by enoyl-CoA hydratase: RR42_m3716.
(S)-3-Hydroxybutanoyl-CoA => Acetoacetyl-CoA. (S)-3-Hydroxybutanoyl-CoA + NADP+ <=> Acetoacetyl-CoA + NADPH + H+ (R01976, EC 1.1.1.157). Catalysed by 3-hydroxybutyryl-CoA dehydrogenase: RR42_m0326, RR42_m1191, RR42_s0722, RR42_s2141, RR42_s2678.
Acetoacetyl-CoA => Acetyl-CoA. 2 Acetyl-CoA <=> CoA + Acetoacetyl-CoA (R00238, EC 2.3.1.16, 2.3.1.9). Catalysed by acetyl-CoA C-acetyltransferase: RR42_m2070, RR42_m2234, RR42_s0906, RR42_s2322, RR42_s2328, RR42_s3249, RR42_m0176, RR42_m1540, RR42_m1546, RR42_m2123, RR42_s0721, RR42_s0855, RR42_s0941, RR42_s0956, RR42_s1087, RR42_s1319, RR42_s1335, RR42_s1515, RR42_s1586; acetyl-CoA acyltransferase: RR42_m0517, RR42_m0620, RR42_m2070, RR42_m2234, RR42_s0906, RR42_s2322, RR42_s2328, RR42_s3249.
Benzoate => Benzoyl-CoA. ATP + Benzoate + CoA <=> AMP + Diphosphate + Benzoyl-CoA (R01422, EC 6.2.1.25). Catalysed by benzoate-CoA ligase: RR42_m1521, RR42_s3017.
2,3-Dihydroxybenzoate => Catechol. 2,3-Dihydroxybenzoate <=> Catechol + CO2 (R00821, EC 4.1.1.46). Catalysed by 2,3-dihydroxybenzoate decarboxylase: RR42_s1169.
3-Hydroxybenzoate => 2,5-Dihydroxybenzoate. 3-Hydroxybenzoate + Oxygen + NADH + H+ <=> 2,5-Dihydroxybenzoate + NAD+ + H2O (R02589, EC 1.14.13.24). Catalysed by 3-hydroxybenzoate 6-monooxygenase: RR42_s0703, RR42_s2029.
(1E)-4-Oxobut-1-ene-1,2,4-tricarboxylate => 4-Carboxy-4-hydroxy-2-oxoadipate. 4-Carboxy-4-hydroxy-2-oxoadipate <=> (1E)-4-Oxobut-1-ene-1,2,4-tricarboxylate + H2O (R04478, EC 4.2.1.83). Catalysed by 4-oxalmesaconate hydratase: RR42_s1579; 4-oxalomesaconate hydratase: RR42_s1328.
4-Carboxy-4-hydroxy-2-oxoadipate <=> Oxaloacetate + Pyruvate (R00350, EC 4.1.3.17). Catalysed by 4-hydroxy-4-methyl-2-oxoglutarate aldolase: RR42_s1117, RR42_s1183, RR42_s1329, RR42_s1590, RR42_s1591, RR42_s1592, RR42_s3047.
3-Sulfocatechol => 2-Hydroxymuconate. 3-Sulfocatechol + Oxygen + H2O <=> 2-Hydroxymuconate + Sulfite (R07795, EC 1.13.11.2). Catalysed by catechol 2,3-dioxygenase: RR42_s2486.
Benzoate => (1R,6S)-1,6-Dihydroxycyclohexa-2,4-diene-1-carboxylate. Benzoate + NADH + H+ + Oxygen <=> (1R,6S)-1,6-Dihydroxycyclohexa-2,4-diene-1-carboxylate + NAD+ (R05621, EC 1.14.12.10). Catalysed by benzoate/toluate 1,2-dioxygenase subunit alpha: RR42_s0557; benzoate/toluate 1,2-dioxygenase subunit beta: RR42_s0556; benzoate/toluate 1,2-dioxygenase reductase component: RR42_s0555.
(1R,6S)-1,6-Dihydroxycyclohexa-2,4-diene-1-carboxylate => Catechol. (1R,6S)-1,6-Dihydroxycyclohexa-2,4-diene-1-carboxylate + NAD+ <=> Catechol + NADH + CO2 + H+ (R00813, EC 1.3.1.25). Catalysed by dihydroxycyclohexadiene carboxylate dehydrogenase: RR42_s0554.
Benzoate => (1R,6S)-1,6-Dihydroxycyclohexa-2,4-diene-1-carboxylate. Benzoate + NADPH + H+ + Oxygen <=> (1R,6S)-1,6-Dihydroxycyclohexa-2,4-diene-1-carboxylate + NADP+ (R05622, EC 1.14.12.10). Catalysed by benzoate/toluate 1,2-dioxygenase subunit alpha: RR42_s0557; benzoate/toluate 1,2-dioxygenase subunit beta: RR42_s0556; benzoate/toluate 1,2-dioxygenase reductase component: RR42_s0555.

[Modules complete in this genome]
Benzoate degradation, cyclohexanecarboxylic acid =>pimeloyl-CoA (M00540)
Benzene degradation, benzene => catechol (M00548)
Benzoate degradation, benzoate => catechol / methylbenzoate => methylcatechol (M00551)
Catechol ortho-cleavage, catechol => 3-oxoadipate (M00568)
Catechol meta-cleavage, catechol => acetyl-CoA / 4-methylcatechol => propanoyl-CoA (M00569)
